Organism: Haliangium ochraceum DSM 14365. Proteins placed by automatic annotation (unreviewed entries).

Other members. Genes: Hoch_3452 (D0LW22)

Pathway: siroheme biosynthesis (porphyrin-containing compound metabolism) in Haliangium ochraceum DSM 14365.
